IMP biosynthesis via salvage pathway in Pseudooceanicola pacificus

Class: Purine metabolism. Proteins placed by automatic annotation (unreviewed entries).

Sub-pathway: IMP from hypoxanthine
Step 1 of 1: hypoxanthine phosphoribosyltransferase (EC 2.4.2.8). Genes: hpt (GLS40_03145, A0A844WDT4)
  GMP + diphosphate = guanine + 5-phospho-alpha-D-ribose 1-diphosphate [RHEA:25424]
  IMP + diphosphate = hypoxanthine + 5-phospho-alpha-D-ribose 1-diphosphate [RHEA:17973]
